# Acarbose and validamycin biosynthesis - Kerstersia gyiorum
KEGG pathway kgy00525
Organism: Kerstersia gyiorum (Prokaryotes > Bacteria > Betaproteobacteria > Kerstersia)
The steps and any description are KEGG's general ones. This genome's genes are matched to them by orthology.
Class: Metabolism > Biosynthesis of other secondary metabolites

Reactions
  D-Glucose 1-phosphate => dTDP-glucose. dTTP + D-Glucose 1-phosphate <=> Diphosphate + dTDP-glucose (R02328, EC 2.7.7.24). Catalysed by glucose-1-phosphate thymidylyltransferase: rfbA (EHF36_06635).
  dTDP-glucose => dTDP-4-oxo-6-deoxy-D-glucose. dTDP-glucose <=> dTDP-4-oxo-6-deoxy-D-glucose + H2O (R06513, EC 4.2.1.46). Catalysed by dTDP-glucose 4,6-dehydratase: rfbB (EHF36_06645).

Compounds on the reference map, across all species
D-Glucose 1-phosphate; dTDP-glucose; dTDP-4-amino-4,6-dideoxy-D-glucose; Acarbose; dTDP-4-oxo-6-deoxy-D-glucose; Validamycin A; 2-epi-5-epi-Valiolone; 2-epi-5-epi-Valiolone 7-phosphate; 5-epi-Valiolone 7-phosphate; 5-epi-Valiolone; 2-Keto-5-epi-valiolone; Valienone; Valienone 7-phosphate; Salbostatin; Cetoniacytone A; Validoxylamine A; alpha-D-Sedoheptulopyranose 7-phosphate; Acarbose 7IV-phosphate; 5-epi-Valiolol 7-phosphate; 1-epi-Valienol 7-phosphate; 1,7-Diphospho-1-epi-valienol; NDP-1-epi-valienol 7-phosphate; dTDP-acarviose-7-phosphate; 1-epi-Valienol 1-phosphate; NDP-1-epi-valienol; Salbostatin 6'-phosphate; Validamine 7-phosphate; Validone 7-phosphate; Validoxylamine A 7'-phosphate; 2-Amino-5-epi-valiolone; 2-Aminovalienone; Cetoniacytone B; Validamycin B; Valienol 1-phosphate; GDP-valienol; Valienol 7-phosphate

Related pathways
  Pentose phosphate pathway; Amino sugar and nucleotide sugar metabolism
